A KEGG organism pathway
Organism: Mycolicibacterium gilvum PYR-GCK (Prokaryotes > Bacteria > Actinomycetota > Mycolicibacterium)
Projected from a reference pathway through KEGG orthologs, so not all of it need apply to this organism.

Interactions and regulation (reference wiring, genes placed by orthology)
- Key: -> activation, -| inhibition, => induced expression, =| repressed expression, --- binding, -+- dissociation, ..> indirect effect, -/- lost interaction, ... state change.
- Mflv_0749 [ptsI] -> Mflv_0753 [ptsH] (phosphorylation)
- Mflv_0753 [ptsH] -> Mflv_1219 [mtlA] (phosphorylation)
- Mflv_1219 [mtlA] is linked to D-Mannitol 1-phosphate (relation type not given)
- Mflv_0753 [ptsH] -> Mflv_0752 [fruA] (phosphorylation)
- Mflv_0751 [fruK]/Mflv_0949 [fruK] is linked to beta-D-Fructose 1,6-bisphosphate (relation type not given)
- Mannitol is linked to Mflv_1219 [mtlA] (relation type not given)

Genes
- Mflv_0749: phosphoenolpyruvate--protein phosphotransferase [K08483; EC 2.7.3.9]
- Mflv_0753: Phosphotransferase system, phosphocarrier protein HPr [K02784]
- Mflv_1219: PTS system D-mannitol-specific IIB component, Fru family / PTS system D-mannitol-specific IIC component, Fru family / PTS system D-mannitol-specific IIA component, Fru family [K02800; EC 2.7.1.197]
- Mflv_0752: PTS system D-fructose-specific IIA component (F1P-forming), Frc family / PTS system D-fructose-specific IIB component (F1P-forming), Frc family / PTS system D-fructose-specific IIC component (F1P-forming), Frc family [K02770; EC 2.7.1.202]
- Mflv_0751: PfkB domain protein [K00882; EC 2.7.1.56]
- Mflv_0949: PfkB domain protein [K00882; EC 2.7.1.56]

Name of this pathway: Phosphotransferase system (PTS) - Mycolicibacterium gilvum PYR-GCK
KEGG pathway mgi02060
Class: Environmental Information Processing > Membrane transport
